NADH dehydrogenase in Calothrix PCC 7507

Genome GCF_000316575.1 (Cyanobacteriota); 12 of 15 orthologous groups present.

- NuoB, NADH:ubiquinone oxidoreductase 20 kD subunit (chain B) or related Fe-S oxidoreductase (COG0377; EC 7.1.1.2): CAL7507_RS08105 (WP_015127977.1, 245 aa)
- NuoD, NADH:ubiquinone oxidoreductase 49 kD subunit (chain D) (COG0649; EC 7.1.1.2): CAL7507_RS09430 (WP_015128233.1, 394 aa)
- NuoK, NADH:ubiquinone oxidoreductase subunit 11 or 4L (chain K) (COG0713; EC 7.1.1.2): CAL7507_RS11405 (WP_015128631.1, 101 aa)
- NuoA, NADH:ubiquinone oxidoreductase subunit 3 (chain A) (COG0838; EC 7.1.1.2): CAL7507_RS08100 (WP_015127976.1, 120 aa)
- NuoJ, NADH:ubiquinone oxidoreductase subunit 6 (chain J) (COG0839; EC 7.1.1.2): CAL7507_RS11400 (WP_015128630.1, 217 aa)
- NuoC, NADH:ubiquinone oxidoreductase 27 kD subunit (chain C) (COG0852; EC 7.1.1.2): CAL7507_RS08110 (WP_015127978.1, 174 aa)
- NuoH, NADH:ubiquinone oxidoreductase subunit 1 (chain H) (COG1005; EC 7.1.1.2): CAL7507_RS11390 (WP_015128628.1, 372 aa)
- NuoN, NADH:ubiquinone oxidoreductase subunit 2 (chain N) (COG1007; EC 7.1.1.2): CAL7507_RS23065 (WP_015130897.1, 519 aa)
- NuoM, NADH:ubiquinone oxidoreductase subunit 4 (chain M) (COG1008; EC 7.1.1.2): CAL7507_RS03635 (WP_015127071.1, 498 aa), CAL7507_RS05050 (WP_015127357.1, 501 aa), CAL7507_RS08195 (WP_015127996.1, 562 aa), CAL7507_RS09255 (WP_015128199.1, 524 aa), CAL7507_RS10560 (WP_015128460.1, 537 aa)
- NuoL, Membrane H+-translocase/NADH:ubiquinone oxidoreductase subunit 5 (chain L)/Multisubunit Na+/H+ antiporter, MnhA subunit (COG1009; EC 7.1.1.2): CAL7507_RS03630 (WP_015127070.1, 618 aa), CAL7507_RS05055 (WP_015127358.1, 619 aa), CAL7507_RS09240 (WP_015128196.1, 696 aa)
- NuoI, Formate hydrogenlyase subunit 6/NADH:ubiquinone oxidoreductase 23 kD subunit (chain I) (COG1143; EC 7.1.1.2): CAL7507_RS02000 (WP_015126746.1, 75 aa), CAL7507_RS09080 (WP_015128163.1, 134 aa), CAL7507_RS11395 (WP_015128629.1, 193 aa)
- NuoE, NADH:ubiquinone oxidoreductase 24 kD subunit (chain E) (COG1905; EC 7.1.1.2): CAL7507_RS00255 (WP_015126393.1, 178 aa), CAL7507_RS09365 (WP_015128220.1, 211 aa)
Not found in this genome: NuoG (COG1034), NuoF (COG1894), NDUFA12 (COG3761)
